# Protein biosynthesis > mRNA quality control > NMD Nonsense-Mediated Decay > SMG1C protein kinase complex > component SMG9

Organism: Populus trichocarpa
Source: MapMan bin assignment (PLAZA 5.0)

Genes assigned to this bin (1):
- LOC18104198 (uncharacterized LOC18104198)

Identifier: 17.3.2.2.3
Parent bin: Protein biosynthesis > mRNA quality control > NMD Nonsense-Mediated Decay > SMG1C protein kinase complex
